germacrene biosynthesis

Organism: Zea mays CML333
Source: MaizeGDB_E2P2_CML333 E2P2 pathway table (computationally predicted pathway/genome database)

Steps:
1. (2E,6E)-farnesyl diphosphate => (E,E)-germacrene B + diphosphate (EC 4.2.3.71; RXN-8553)
   enzyme: (E,E)-germacrene B synthase, encoded by Zm00026ab089610, Zm00026ab089820
2. (2E,6E)-farnesyl diphosphate => germacrene C + diphosphate (EC 4.2.3.60; RXN-8561)
   no enzyme is linked to this step in the database
3. (2E,6E)-farnesyl diphosphate => (-)-germacrene D + diphosphate (EC 4.2.3.75; RXN-8562)
   no enzyme is linked to this step in the database
4. (2E,6E)-farnesyl diphosphate => (+)-germacrene D + diphosphate (EC 4.2.3.77; RXN-8939)
   enzyme: (+)-germacrene D synthase, encoded by Zm00026ab089610, Zm00026ab089820
5. (2E,6E)-farnesyl diphosphate => (+)-(R)-germacrene-A + diphosphate (EC 4.2.3.23; RXN-11527)
   no enzyme is linked to this step in the database

Genes (2): Zm00026ab089610, Zm00026ab089820

Identifier: PWY-5733
Synonyms: germacrene pathway
Pathway class: Sesquiterpenoid Biosynthesis
Linked pathways: germacrene A -> costunolide biosynthesis I; (2E,6E)-farnesyl diphosphate -> trans, trans-farnesyl diphosphate biosynthesis
Expected taxonomic range: Magnoliopsida
Expected taxonomic range: Magnoliopsida
References: PMID 14756770, 16839518, 9701594, 12127586, 9482865, 12031443

Summary (from the reference record of this pathway):
Germacrenes are the bitter sesquiterpene olefins produced by a number of plants as compounds that possess antifeedant, antimicrobial and insecticidal properties and they are also insect pheromones. There are 4 known types of germacrenes, germacrene A, (E,E)-germacrene B, germacrene C, (-)-germacrene D, which are unstable due to their susceptibility to proton-induced cyclization towards α-selinen and β-selinene [PMID 9701594]. Most of these compounds can exist as enantiomers. germacrene A is postulated to be an intermediate bound to sesquiterpene cyclase in biosynthesis of patchoulol, aristolochene, capsidiol and vetispiradiene. (-)-germacrene D role in insect response studies shows that, the insect neurons targetting this compound, is highly selective for it amongst a host of similar compounds and conveys the significance of compounds as biological signals to the insects. Germacrene synthases, the specific sesquiterpene synthase that cyclizes (2E,6E)-farnesyl diphosphate into germacrenes have been isolated from a number of plants including, Solidago canadensis [PMID 12127586], Solanum lycopersicum [PMID 9482865], Lactuca sativa [PMID 12031443] and others. The enantiomeric-specific synthases produce different enantiomeric products [PMID 16839518]. The biosynthesis of these compounds involves stereoselective oxidizing enzymes that might be useful as catalysts in organic syntheses [PMID 9701594]. Active site modification and mutagenesis studies show that subtle changes in the active site residues are necessary for carrying out the synthesis of enantiomeric germacrenes [PMID 12127586].
